Organism: Cellulomonas fimi ATCC 484. Proteins placed by automatic annotation (unreviewed entries).

Member: purine-nucleoside phosphorylase (EC 2.4.2.1). Genes: Celf_2853 (F4H814)
  a purine 2'-deoxy-D-ribonucleoside + phosphate = a purine nucleobase + 2-deoxy-alpha-D-ribose 1-phosphate [RHEA:36431]

Pathway: purine nucleoside salvage (purine metabolism) in Cellulomonas fimi ATCC 484.
